O-Antigen repeat unit biosynthesis - Desulfonema magnum
KEGG pathway dmm00542
Organism: Desulfonema magnum (Prokaryotes > Bacteria > Thermodesulfobacteriota > Desulfonema)
Genes are placed on KEGG's reference pathway by orthology. The organism may not use every step.
Class: Metabolism > Glycan biosynthesis and metabolism

O-antigen is a repetitive glycan polymer synthesized as the most variable part in the lipopolysaccharide (LPS) biosynthesis (map00541). Structural diversity of O-antigen repeat units results from genetic diversity as summarized here for completely sequenced Escherichia coli genomes, many of which are for pathogenic strains.

Genes
* dnm_061030: Glycosyl transferase, family IV [K02851; EC 2.7.8.33, 2.7.8.35]
